DTTP biosynthesis in Salipiger bermudensis HTCC2601

Class: Pyrimidine metabolism. Proteins placed by automatic annotation (unreviewed entries).

Member: thymidylate synthase (FAD) (EC 2.1.1.148). Genes: thyX (R2601_18920, Q0FQX0)
  dUMP + (6R)-5,10-methylene-5,6,7,8-tetrahydrofolate + NADPH + H(+) = dTMP + (6S)-5,6,7,8-tetrahydrofolate + NADP(+) [RHEA:29043]
